Organism: Hoylesella enoeca. Proteins placed by automatic annotation (unreviewed entries).

Member: thymidylate synthase (EC 2.1.1.45). Genes: thyA (AS203_04920, A0A0S2KKA5)
  dUMP + (6R)-5,10-methylene-5,6,7,8-tetrahydrofolate = 7,8-dihydrofolate + dTMP [RHEA:12104]

Pathway: dTTP biosynthesis (pyrimidine metabolism) in Hoylesella enoeca.
